Lysine biosynthesis - Lachancea thermotolerans
KEGG pathway lth00300
Organism: Lachancea thermotolerans (Eukaryotes > Fungi > Ascomycetes > Saccharomycetes)
Projected from a reference pathway through KEGG orthologs, so not all of it need apply to this organism.
Class: Metabolism > Amino acid metabolism

Lysine biosynthesis, AAA pathway, 2-oxoglutarate => 2-aminoadipate => lysine (module M00030, complete in this genome):
1. 2-Oxoglutarate + Acetyl-CoA => (R)-2-Hydroxybutane-1,2,4-tricarboxylate. Acetyl-CoA + H2O + 2-Oxoglutarate <=> (R)-2-Hydroxybutane-1,2,4-tricarboxylate + CoA (R00271, EC 2.3.3.14). Catalysed by homocitrate synthase: KLTH0E12848g, KLTH0H02486g.
2. (R)-2-Hydroxybutane-1,2,4-tricarboxylate <=> (Z)-But-1-ene-1,2,4-tricarboxylate. (R)-2-Hydroxybutane-1,2,4-tricarboxylate <=> (Z)-But-1-ene-1,2,4-tricarboxylate + H2O (R03444, EC 4.2.1.-). Catalysed by homoaconitase: KLTH0F03586g.
3. (Z)-But-1-ene-1,2,4-tricarboxylate <=> Homoisocitrate. Homoisocitrate <=> (Z)-But-1-ene-1,2,4-tricarboxylate + H2O (R04371, EC 4.2.1.36). Catalysed by homoaconitate hydratase: KLTH0E10582g.
4. Homoisocitrate <=> 2-Oxoadipate. Homoisocitrate + NAD+ <=> 2-Oxoadipate + CO2 + NADH + H+ (R01934, EC 1.1.1.87). Catalysed by homoisocitrate dehydrogenase: KLTH0G10384g.
5. 2-Oxoadipate <=> L-2-Aminoadipate. L-2-Aminoadipate + 2-Oxoglutarate <=> 2-Oxoadipate + L-Glutamate (R01939, EC 2.6.1.39). Catalysed by aromatic amino acid aminotransferase I / 2-aminoadipate transaminase: KLTH0E07678g, KLTH0G02002g.
6. L-2-Aminoadipate => L-2-Aminoadipate adenylate. L-2-Aminoadipate + ATP <=> L-2-Aminoadipate adenylate + Diphosphate (R03098, EC 1.2.1.95). Catalysed by L-2-aminoadipate reductase: KLTH0F10384g.
7. L-2-Aminoadipate adenylate => alpha-Aminoadipoyl-S-acyl enzyme. L-2-Aminoadipate adenylate + Holo-Lys2 <=> alpha-Aminoadipoyl-S-acyl enzyme + AMP (R04863, EC 1.2.1.95). Catalysed by L-2-aminoadipate reductase: KLTH0F10384g.
8. alpha-Aminoadipoyl-S-acyl enzyme => L-2-Aminoadipate 6-semialdehyde. alpha-Aminoadipoyl-S-acyl enzyme + NADPH + H+ <=> L-2-Aminoadipate 6-semialdehyde + Holo-Lys2 + NADP+ (R04390, EC 1.2.1.95). Catalysed by L-2-aminoadipate reductase: KLTH0F10384g.
9. L-2-Aminoadipate 6-semialdehyde <=> N6-(L-1,3-Dicarboxypropyl)-L-lysine. N6-(L-1,3-Dicarboxypropyl)-L-lysine + NADP+ + H2O <=> L-Glutamate + L-2-Aminoadipate 6-semialdehyde + NADPH + H+ (R02315, EC 1.5.1.10). Catalysed by saccharopine dehydrogenase (NADP+, L-glutamate forming): KLTH0A07590g.
10. N6-(L-1,3-Dicarboxypropyl)-L-lysine <=> L-Lysine. N6-(L-1,3-Dicarboxypropyl)-L-lysine + NAD+ + H2O <=> L-Lysine + 2-Oxoglutarate + NADH + H+ (R00715, EC 1.5.1.7). Catalysed by saccharopine dehydrogenase (NAD+, L-lysine forming): KLTH0C00594g.

Further reactions:
* L-Aspartate => 4-Phospho-L-aspartate. ATP + L-Aspartate <=> ADP + 4-Phospho-L-aspartate (R00480, EC 2.7.2.4). Catalysed by aspartate kinase: KLTH0A04004g.
* 4-Phospho-L-aspartate => L-Aspartate 4-semialdehyde. L-Aspartate 4-semialdehyde + Orthophosphate + NADP+ <=> 4-Phospho-L-aspartate + NADPH + H+ (R02291, EC 1.2.1.11). Catalysed by aspartate-semialdehyde dehydrogenase: KLTH0G11814g.
* L-Homoserine <=> L-Aspartate 4-semialdehyde. L-Homoserine + NAD+ <=> L-Aspartate 4-semialdehyde + NADH + H+ (R01773, EC 1.1.1.3). Catalysed by homoserine dehydrogenase: KLTH0D17446g.
* L-Homoserine <=> L-Aspartate 4-semialdehyde. L-Homoserine + NADP+ <=> L-Aspartate 4-semialdehyde + NADPH + H+ (R01775, EC 1.1.1.3). Catalysed by homoserine dehydrogenase: KLTH0D17446g.

Modules complete in this genome:
* Lysine biosynthesis, AAA pathway, 2-oxoglutarate => 2-aminoadipate => lysine (M00030)
* Lysine biosynthesis, 2-oxoglutarate => 2-oxoadipate (M00433)
